A KEGG organism pathway
Organism: Phalacrocorax aristotelis (European shag) (Eukaryotes > Animals > Birds > other Neoaves)
Projected from a reference pathway through KEGG orthologs, so not all of it need apply to this organism.
Only part of this genome's gene assignments is listed here.

[Reactions]
* L-Tyrosine => L-Tyrosyl-tRNA(Tyr). ATP + L-Tyrosine + tRNA(Tyr) <=> AMP + Diphosphate + L-Tyrosyl-tRNA(Tyr) (R02918, EC 6.1.1.1). Catalysed by tyrosyl-tRNA synthetase: YARS1 (142066893), YARS2 (142067770).
* L-Arginine => L-Arginyl-tRNA(Arg). ATP + L-Arginine + tRNA(Arg) <=> AMP + Diphosphate + L-Arginyl-tRNA(Arg) (R03646, EC 6.1.1.19). Catalysed by arginyl-tRNA synthetase: RARS2 (142054538), RARS1 (142061301).
* L-Asparagine => L-Asparaginyl-tRNA(Asn). ATP + L-Asparagine + tRNA(Asn) <=> AMP + Diphosphate + L-Asparaginyl-tRNA(Asn) (R03648, EC 6.1.1.22). Catalysed by asparaginyl-tRNA synthetase: NARS2 (142048644), NARS1 (142049828).
* L-Asparaginyl-tRNA(Asn) => L-Aspartyl-tRNA(Asn). L-Asparaginyl-tRNA(Asn) + L-Glutamate + Orthophosphate + ADP <=> L-Aspartyl-tRNA(Asn) + L-Glutamine + ATP + H2O (R04212, EC 6.3.5.6). Catalysed by aspartyl-tRNA(Asn)/glutamyl-tRNA(Gln) amidotransferase subunit B: GATB (142056328); aspartyl-tRNA(Asn)/glutamyl-tRNA(Gln) amidotransferase subunit C: GATC (142064976).
* L-Cysteine => L-Cysteinyl-tRNA(Cys). ATP + L-Cysteine + tRNA(Cys) <=> AMP + Diphosphate + L-Cysteinyl-tRNA(Cys) (R03650, EC 6.1.1.16). Catalysed by cysteinyl-tRNA synthetase: CARS2 (142056305), CARS1 (142057826).
* L-Glutamine => Glutaminyl-tRNA. ATP + L-Glutamine + tRNA(Gln) <=> AMP + Diphosphate + Glutaminyl-tRNA (R03652, EC 6.1.1.18). Catalysed by glutaminyl-tRNA synthetase: QARS1 (142058527).
* Glutaminyl-tRNA => L-Glutamyl-tRNA(Gln). Glutaminyl-tRNA + L-Glutamate + Orthophosphate + ADP <=> L-Glutamyl-tRNA(Gln) + L-Glutamine + ATP + H2O (R03905, EC 6.3.5.7). Catalysed by aspartyl-tRNA(Asn)/glutamyl-tRNA(Gln) amidotransferase subunit B: GATB; aspartyl-tRNA(Asn)/glutamyl-tRNA(Gln) amidotransferase subunit C: GATC.
* Glycine => Glycyl-tRNA(Gly). ATP + Glycine + tRNA(Gly) <=> AMP + Diphosphate + Glycyl-tRNA(Gly) (R03654, EC 6.1.1.14). Catalysed by glycyl-tRNA synthetase: GARS1 (142052339).
* L-Isoleucine => L-Isoleucyl-tRNA(Ile). ATP + L-Isoleucine + tRNA(Ile) <=> AMP + Diphosphate + L-Isoleucyl-tRNA(Ile) (R03656, EC 6.1.1.5). Catalysed by isoleucyl-tRNA synthetase: IARS2 (142055216), IARS1 (142058786).
* L-Leucine => L-Leucyl-tRNA. ATP + L-Leucine + tRNA(Leu) <=> AMP + Diphosphate + L-Leucyl-tRNA (R03657, EC 6.1.1.4). Catalysed by leucyl-tRNA synthetase: LARS2 (142052809), LARS1 (142061658).
* L-Lysine => L-Lysyl-tRNA. ATP + L-Lysine + tRNA(Lys) <=> AMP + Diphosphate + L-Lysyl-tRNA (R03658, EC 6.1.1.6). Catalysed by lysyl-tRNA synthetase, class II: KARS1 (142060785).
* L-Methionyl-tRNA + 10-Formyltetrahydrofolate <=> Tetrahydrofolate + N-Formylmethionyl-tRNA (R03940, EC 2.1.2.9). Catalysed by methionyl-tRNA formyltransferase: MTFMT (142060471).
* L-Phenylalanine => L-Phenylalanyl-tRNA(Phe). ATP + L-Phenylalanine + tRNA(Phe) <=> AMP + Diphosphate + L-Phenylalanyl-tRNA(Phe) (R03660, EC 6.1.1.20). Catalysed by phenylalanyl-tRNA synthetase alpha chain: FARSA (142048851), FARS2 (142053038); phenylalanyl-tRNA synthetase beta chain: FARSB (142059921).
* L-Proline => L-Prolyl-tRNA(Pro). ATP + L-Proline + tRNA(Pro) <=> AMP + Diphosphate + L-Prolyl-tRNA(Pro) (R03661, EC 6.1.1.15). Catalysed by prolyl-tRNA synthetase: PARS2 (142059126); bifunctional glutamyl/prolyl-tRNA synthetase: EPRS1 (142055218).
* L-Serine => L-Seryl-tRNA(Ser). ATP + L-Serine + tRNA(Ser) <=> AMP + Diphosphate + L-Seryl-tRNA(Ser) (R03662, EC 6.1.1.11). Catalysed by seryl-tRNA synthetase: SARS2 (142049008), SARS1 (142067076).
* L-Threonine => L-Threonyl-tRNA(Thr). ATP + L-Threonine + tRNA(Thr) <=> AMP + Diphosphate + L-Threonyl-tRNA(Thr) (R03663, EC 6.1.1.3). Catalysed by threonyl-tRNA synthetase: TARS2 (142048263), TARS1 (142050549), 142060251.
* L-Tryptophan => L-Tryptophanyl-tRNA(Trp). ATP + L-Tryptophan + tRNA(Trp) <=> AMP + Diphosphate + L-Tryptophanyl-tRNA(Trp) (R03664, EC 6.1.1.2). Catalysed by tryptophanyl-tRNA synthetase: WARS1 (142062037), WARS2 (142063716).
* L-Valine => L-Valyl-tRNA(Val). ATP + L-Valine + tRNA(Val) <=> AMP + Diphosphate + L-Valyl-tRNA(Val) (R03665, EC 6.1.1.9). Catalysed by valyl-tRNA synthetase: VARS2 (142050972).
* L-Aspartate => L-Aspartyl-tRNA(Asp). tRNA(Asp) + L-Aspartate + ATP <=> L-Aspartyl-tRNA(Asp) + Diphosphate + AMP (R05577, EC 6.1.1.12). Catalysed by aspartyl-tRNA synthetase: DARS2 (142058924); aspartyl-tRNA synthetase: DARS1 (142057224).
* L-Glutamate => L-Glutamyl-tRNA(Glu). tRNA(Glu) + L-Glutamate + ATP <=> L-Glutamyl-tRNA(Glu) + Diphosphate + AMP (R05578, EC 6.1.1.17). Catalysed by glutamyl-tRNA synthetase: EARS2 (142062336); bifunctional glutamyl/prolyl-tRNA synthetase: EPRS1.
* L-Serine => L-Seryl-tRNA(Sec). ATP + L-Serine + tRNA(Sec) <=> AMP + Diphosphate + L-Seryl-tRNA(Sec) (R08218, EC 6.1.1.11). Catalysed by seryl-tRNA synthetase: SARS2, SARS1.
* L-Seryl-tRNA(Sec) => O-Phosphoseryl-tRNA(Sec). L-Seryl-tRNA(Sec) + ATP <=> O-Phosphoseryl-tRNA(Sec) + ADP (R08223, EC 2.7.1.164). Catalysed by O-phosphoseryl-tRNA(Sec) kinase: PSTK (142063583).
* O-Phosphoseryl-tRNA(Sec) => L-Selenocysteinyl-tRNA(Sec). O-Phosphoseryl-tRNA(Sec) + Selenophosphoric acid + H2O <=> L-Selenocysteinyl-tRNA(Sec) + 2 Orthophosphate (R08224, EC 2.9.1.2). Catalysed by O-phospho-L-seryl-tRNASec:L-selenocysteinyl-tRNA synthase: SEPSECS (142056609).

[Other genes on the map]
* TRNAD-GUC (142052215): tRNA Asp [K14221]
* TRNAD-GUC (142052226): tRNA Asp [K14221]
* TRNAD-GUC (142052228): tRNA Asp [K14221]
* TRNAD-GUC (142052236): tRNA Asp [K14221]
* TRNAD-GUC (142052237): tRNA Asp [K14221]
* TRNAD-GUC (142052239): tRNA Asp [K14221]
* TRNAD-GUC (142061703): tRNA Asp [K14221]
* TRNAD-GUC (142065089): tRNA Asp [K14221]
* TRNAD-GUC (142065091): tRNA Asp [K14221]
* TRNAQ-CUG (142059478): tRNA Gln [K14223]
* TRNAQ-CUG (142060674): tRNA Gln [K14223]
* TRNAQ-CUG (142060691): tRNA Gln [K14223]
* TRNAQ-CUG (142060701): tRNA Gln [K14223]
* TRNAQ-CUG (142060717): tRNA Gln [K14223]
* TRNAQ-CUG (142065533): tRNA Gln [K14223]
* TRNAQ-UUG (142065534): tRNA Gln [K14223]
* TRNAQ-UUG (142068146): tRNA Gln [K14223]
* TRNAH-GUG (142050858): tRNA His [K14226]
* TRNAH-GUG (142050859): tRNA His [K14226]
* TRNAH-GUG (142052240): tRNA His [K14226]
* TRNAH-GUG (142060695): tRNA His [K14226]
* TRNAH-GUG (142060724): tRNA His [K14226]
* TRNAH-GUG (142061694): tRNA His [K14226]
* TRNAH-GUG (142061695): tRNA His [K14226]
* TRNAH-GUG (142061699): tRNA His [K14226]
* TRNAF-GAA (142052218): tRNA-Phe [K14231]
* TRNAW-CCA (142052233): tRNA Trp [K14235]
* TRNAW-CCA (142055873): tRNA Trp [K14235]
* TRNAW-CCA (142055880): tRNA Trp [K14235]
* TRNAW-CCA (142055883): tRNA Trp [K14235]
* TRNAW-CCA (142055891): tRNA Trp [K14235]
* TRNAW-CCA (142067446): tRNA Trp [K14235]
* TRNAY-GUA (142054090): tRNA Tyr [K14236]
* TRNAY-GUA (142054095): tRNA Tyr [K14236]
* TRNAY-GUA (142054103): tRNA Tyr [K14236]
* TRNAY-GUA (142054105): tRNA Tyr [K14236]
* TRNAY-GUA (142054108): tRNA Tyr [K14236]
* TRNAY-GUA (142054109): tRNA Tyr [K14236]
* TRNAY-GUA (142054112): tRNA Tyr [K14236]
* TRNAY-GUA (142054114): tRNA Tyr [K14236]
* TRNAY-GUA (142054116): tRNA Tyr [K14236]
* TRNAY-GUA (142054118): tRNA Tyr [K14236]
* TRNAY-GUA (142054120): tRNA Tyr [K14236]
* TRNAY-GUA (142054124): tRNA Tyr [K14236]
* TRNAY-GUA (142054126): tRNA Tyr [K14236]
* TRNAY-GUA (142054128): tRNA Tyr [K14236]
* TRNAY-GUA (142054130): tRNA Tyr [K14236]
* TRNAY-GUA (142054131): tRNA Tyr [K14236]
* TRNAY-GUA (142054135): tRNA Tyr [K14236]
* TRNASTOP-UCA (142055890): tRNA Sec [K14238]
* TRNASTOP-UCA (142063465): tRNA Sec [K14238]

Name of this pathway: Aminoacyl-tRNA biosynthesis - Phalacrocorax aristotelis (European shag)
KEGG pathway parx00970
Class: Genetic Information Processing > Translation
